One subsystem of EMBL GEMs Izhakiella capsodis N6PO6, a genome-scale metabolic model of Izhakiella capsodis N6PO6: 38 reactions and 21 genes.
The model file names no subsystems; reactions are grouped by the subsystem or pathway that their identifiers have in BiGG, VMH, KEGG or MetaCyc, so a group may be only a fragment of its pathway.

- 1,4-alpha-D-glucan [extracellular space] → 1,4-alpha-D-glucan [periplasm]. 1,4-alpha-D-glucan transport via diffusion (extracellular to periplasm) irreversible (EC 2.4.1.161), encoded by WP_092878277.1.
- 3,4-Dihydroxybenzoate [extracellular space] ⇌ 3,4-Dihydroxybenzoate [periplasm]. 3,4DHBZt2, no gene assigned.
- 3-Oxoadipate [extracellular space] ⇌ 3-Oxoadipate [periplasm]. 3OXOADPt LPAREN ex RPAREN, no gene assigned.
- Adenosine [extracellular space] ⇌ Adenosine [periplasm]. Adenosine transport via diffusion (extracellular to periplasm), encoded by WP_092873521.1.
- Arsenate [extracellular space] ⇌ Arsenate [periplasm]. Arsenate transporter (extracellular to periplasm), encoded by WP_092879001.1.
- Chloramphenicol [periplasm] + H+ [periplasm] → H+ [cytosol] + Chloramphenicol [extracellular space]. Chloramphenicol transport via TolC system, encoded by (WP_092875434.1 and WP_092876062.1 and WP_092876277.1) or (WP_092875434.1 and WP_092876062.1 and WP_092877798.1) or (WP_092875434.1 and WP_092877570.1 and WP_092877798.1) or (WP_092875434.1 and WP_092877798.1 and WP_092877800.1).
- Deoxyadenosine [extracellular space] ⇌ Deoxyadenosine [periplasm]. Deoxyadenosine transport via diffusion (extracellular to periplasm), encoded by WP_092873521.1.
- Deoxycytidine [extracellular space] ⇌ Deoxycytidine [periplasm]. Deoxycytidine transport via diffusion (extracellular to periplasm), encoded by WP_092873521.1.
- Dodecanoate (n-C12:0) [extracellular space] → Dodecanoate (n-C12:0) [periplasm]. Fatty acid (dodecanoate) transport via facilitated irreversible diffusion (extracellular to periplasm), encoded by WP_092877358.1.
- Doxorubicin [periplasm] + H+ [periplasm] → H+ [cytosol] + Doxorubicin [extracellular space]. Doxorubicin transport via TolC system, encoded by (WP_092875434.1 and WP_092876062.1 and WP_092876277.1) or (WP_092875434.1 and WP_092876062.1 and WP_092877798.1) or (WP_092875434.1 and WP_092877570.1 and WP_092877798.1) or (WP_092875434.1 and WP_092877798.1 and WP_092877800.1).
- Deoxyuridine [extracellular space] ⇌ Deoxyuridine [periplasm]. Deoxyuridine transport via diffusion (extracellular to periplasm), encoded by WP_092873521.1.
- Ferric 2,3-dihydroxybenzoylserine [extracellular space] + H+ [periplasm] → H+ [cytosol] + Ferric 2,3-dihydroxybenzoylserine [periplasm]. Ferric 2,3-dihydroxybenzoylserine transport via ton system (extracellular), encoded by WP_092874625.1 and WP_092875469.1 and WP_092876152.1 and WP_092879556.1.
- Fe-enterobactin [extracellular space] + H+ [periplasm] → H+ [cytosol] + Fe-enterobactin [periplasm]. Fe-enterobactin transport via ton system (extracellular), encoded by WP_092874625.1 and WP_092875469.1 and WP_092876152.1 and WP_092876919.1.
- Fusidic acid [periplasm] + H+ [periplasm] → H+ [cytosol] + Fusidic acid [extracellular space]. Fusidic acid transport via TolC system, encoded by (WP_092875434.1 and WP_092876062.1 and WP_092876277.1) or (WP_092875434.1 and WP_092876062.1 and WP_092877798.1) or (WP_092875434.1 and WP_092877570.1 and WP_092877798.1) or (WP_092875434.1 and WP_092877798.1 and WP_092877800.1).
- Guanine [extracellular space] ⇌ Guanine [periplasm]. Guanine transport via diffusion (extracellular to periplasm), encoded by WP_092873521.1 or WP_092879001.1.
- Hexadecanoate (n-C16:0) [extracellular space] → Hexadecanoate (n-C16:0) [periplasm]. Hexadecanoate transport via facilitated irreversible diffusion (extracellular to periplasm), encoded by WP_092877358.1.
- Hexadecenoate (n-C16:1) [extracellular space] → Hexadecenoate (n-C16:1) [periplasm]. Hexadecenoate transport via facilitated irreversible diffusion (extracellular to periplasm), encoded by WP_092877358.1.
- 4-Hydroxyphenylacetate [extracellular space] ⇌ 4-Hydroxyphenylacetate [periplasm]. 4-hydroxyphenylacetate transport via diffusion (extracellular to periplasm), encoded by WP_092873998.1 or WP_092875096.1 or WP_092875177.1 or WP_092877480.1 or WP_092877951.1.
- Inosine [extracellular space] ⇌ Inosine [periplasm]. Inosine transport via diffusion (extracellular to periplasm), encoded by WP_092873521.1.
- Maltohexaose [extracellular space] → Maltohexaose [periplasm]. Maltohexaose transport via diffusion (extracellular to periplasm) irreversible, encoded by WP_092878277.1.
- Maltopentaose [extracellular space] → Maltopentaose [periplasm]. MaltopentaoseMaltotriose transport via diffusion (extracellular to periplasm) irreversible, encoded by WP_092878277.1.
- Maltose [extracellular space] → Maltose [periplasm]. MaltoseMaltotriose transport via diffusion (extracellular to periplasm) irreversible, encoded by WP_092878277.1.
- Maltotriose [extracellular space] → Maltotriose [periplasm]. Maltotriose transport via diffusion (extracellular to periplasm) irreversible, encoded by WP_092878277.1.
- Maltotetraose [extracellular space] → Maltotetraose [periplasm]. MaltotetraoseMaltotriose transport via diffusion (extracellular to periplasm) irreversible, encoded by WP_092878277.1.
- H+ [periplasm] + Minocycline [periplasm] → H+ [cytosol] + Minocycline [extracellular space]. Minocycline transport via TolC system, encoded by (WP_092875434.1 and WP_092876062.1 and WP_092876277.1) or (WP_092875434.1 and WP_092876062.1 and WP_092877798.1) or (WP_092875434.1 and WP_092877570.1 and WP_092877798.1) or (WP_092875434.1 and WP_092877798.1 and WP_092877800.1).
- Nitrogen [extracellular space] ⇌ Nitrogen [periplasm]. Nitrogen exchange, diffusion (extra-organism to periplasm), encoded by WP_092879001.1.
- Octadecanoate (n-C18:0) [extracellular space] → Octadecanoate (n-C18:0) [periplasm]. Octadecanoate transport via facilitated irreversible diffusion (extracellular to periplasm), encoded by WP_092877358.1.
- Octadecenoate (n-C18:1) [extracellular space] → Octadecenoate (n-C18:1) [periplasm]. Octadecenoate (n-C18:1) transport via facilitated irreversible diffusion (extracellular to periplasm), encoded by WP_092877358.1.
- H+ [periplasm] + Salmochelin-S4-Fe-III [extracellular space] → H+ [cytosol] + Salmochelin-S4-Fe-III [periplasm]. Salmochelin S4 Fe III transport via ton system extracellular, encoded by (WP_092874625.1 and WP_092875068.1 and WP_092875469.1 and WP_092876152.1) or (WP_092874625.1 and WP_092875469.1 and WP_092876152.1 and WP_092876919.1) or (WP_092874625.1 and WP_092875469.1 and WP_092876152.1 and WP_092879556.1).
- Toluene [extracellular space] ⇌ Toluene [periplasm]. Toluene  outer membrane porin transport, encoded by WP_092879001.1.
- Tetradecanoate (n-C14:0) [extracellular space] → Tetradecanoate (n-C14:0) [periplasm]. Tetradecanoate transport via facilitated irreversible diffusion (extracellular to periplasm), encoded by WP_092877358.1.
- Tetradecenoate (n-C14:1) [extracellular space] → Tetradecenoate (n-C14:1) [periplasm]. Tetradecenoate transport via facilitated irreversible diffusion (extracellular to periplasm), encoded by WP_092877358.1.
- H+ [periplasm] + Tetracycline [periplasm] → H+ [cytosol] + Tetracycline [extracellular space]. Tetracycline transport via TolC system, encoded by (WP_092875434.1 and WP_092876062.1 and WP_092876277.1) or (WP_092875434.1 and WP_092876062.1 and WP_092877798.1) or (WP_092875434.1 and WP_092877570.1 and WP_092877798.1) or (WP_092875434.1 and WP_092877798.1 and WP_092877800.1).
- Uridine [extracellular space] ⇌ Uridine [periplasm]. Uridine transport via diffusion (extracellular to periplasm), encoded by WP_092873521.1.
- Novobiocin [extracellular space] ⇌ Novobiocin [periplasm]. Novobiocin transport via diffusion (extracellular to periplasm), spontaneous (no gene).
- H+ [periplasm] + Novobiocin [periplasm] → H+ [cytosol] + Novobiocin [extracellular space]. Novobiocin transport via TolC system, encoded by (WP_092875434.1 and WP_092876062.1 and WP_092876277.1) or (WP_092875434.1 and WP_092876062.1 and WP_092877798.1) or (WP_092875434.1 and WP_092877570.1 and WP_092877798.1) or (WP_092875434.1 and WP_092877798.1 and WP_092877800.1).
- Rifampin [extracellular space] ⇌ Rifampin [periplasm]. Rifampin transport via diffusion (extracellular to periplasm), spontaneous (no gene).
- H+ [periplasm] + Rifampin [periplasm] → H+ [cytosol] + Rifampin [extracellular space]. Rifampin transport via TolC system, encoded by (WP_092875434.1 and WP_092876062.1 and WP_092876277.1) or (WP_092875434.1 and WP_092876062.1 and WP_092877798.1) or (WP_092875434.1 and WP_092877570.1 and WP_092877798.1) or (WP_092875434.1 and WP_092877798.1 and WP_092877800.1).

Subsystem: Transport, Outer Membrane